Organism: Pectinatus brassicae. Proteins placed by automatic annotation (unreviewed entries).

Sub-pathway: L-glutamate 5-semialdehyde from L-glutamate
Step 1 of 2: glutamate 5-kinase (EC 2.7.2.11). Genes: proB (HNR32_002402, A0A840UWI5)
  L-glutamate + ATP = L-glutamyl 5-phosphate + ADP [RHEA:14877]
Step 2 of 2: glutamate-5-semialdehyde dehydrogenase (EC 1.2.1.41). Genes: proA (HNR32_002403, A0A840UWN3)
  L-glutamate 5-semialdehyde + phosphate + NADP(+) = L-glutamyl 5-phosphate + NADPH + H(+) [RHEA:19541]

Sub-pathway: L-proline from L-glutamate 5-semialdehyde
Step 1 of 1: pyrroline-5-carboxylate reductase (EC 1.5.1.2). Genes: proC (HNR32_002412, A0A840UWJ6)
  L-proline + NADP(+) = (S)-1-pyrroline-5-carboxylate + NADPH + 2 H(+) [RHEA:14109]
  L-proline + NAD(+) = (S)-1-pyrroline-5-carboxylate + NADH + 2 H(+) [RHEA:14105]

Pathway: L-proline biosynthesis (amino-acid biosynthesis) in Pectinatus brassicae.
